Protein biosynthesis > aminoacyl-tRNA synthetase activities > aspartate-tRNA ligase
Spirodela polyrhiza, MapMan bin assignment (PLAZA 5.0)

Identifier: 17.2.4
Parent bin: Protein biosynthesis > aminoacyl-tRNA synthetase activities

Genes assigned to this bin (2):
- Spipo28G0025700
- Spipo7G0039000
